Regulon: LOC106312347 targets
Species: Brassica oleracea
Database: PlantRegMap

Genes with the motif in their promoter (940):
cox2-1, LOC106292171, LOC106292203, LOC106292204, LOC106292244, LOC106292322, LOC106292335, LOC106292355, LOC106292389, LOC106292429, LOC106292430, LOC106292514, LOC106292518, LOC106292573, LOC106292631, LOC106292824, LOC106292870, LOC106292934, LOC106292941, LOC106293095, LOC106293102, LOC106293270, LOC106293308, LOC106293364, LOC106293434,
LOC106293438, LOC106293440, LOC106293467, LOC106293558, LOC106293589, LOC106293642, LOC106293719, LOC106293723, LOC106293847, LOC106293880, LOC106293883, LOC106293941, LOC106294084, LOC106294088, LOC106294209, LOC106294313, LOC106294329, LOC106294360, LOC106294409, LOC106294420, LOC106294457, LOC106294561, LOC106294640, LOC106294679, LOC106294715,
LOC106294785, LOC106294906, LOC106294977, LOC106294978, LOC106295065, LOC106295148, LOC106295151, LOC106295237, LOC106295323, LOC106295341, LOC106295391, LOC106295409, LOC106295454, LOC106295480, LOC106295525, LOC106295553, LOC106295641, LOC106295677, LOC106295729, LOC106295754, LOC106295884, LOC106295908, LOC106295927, LOC106296074, LOC106296163,
LOC106296185, LOC106296204, LOC106296270, LOC106296276, LOC106296397, LOC106296443, LOC106296569, LOC106296612, LOC106296656, LOC106296662, LOC106296699, LOC106296777, LOC106296924, LOC106297009, LOC106297115, LOC106297146, LOC106297221, LOC106297280, LOC106297396, LOC106297416, LOC106297509, LOC106297511, LOC106297559, LOC106297562, LOC106297585,
LOC106297621, LOC106297667, LOC106297738, LOC106297857, LOC106297863, LOC106297892, LOC106297917, LOC106297958, LOC106297998, LOC106298010, LOC106298033, LOC106298052, LOC106298067, LOC106298129, LOC106298260, LOC106298266, LOC106298287, LOC106298342, LOC106298533, LOC106298616, LOC106298773, LOC106298787, LOC106298928, LOC106298958, LOC106298973,
LOC106299028, LOC106299054, LOC106299088, LOC106299243, LOC106299376, LOC106299387, LOC106299388, LOC106299403, LOC106299612, LOC106299638, LOC106299703, LOC106299711, LOC106299856, LOC106299888, LOC106300026, LOC106300106, LOC106300175, LOC106300219, LOC106300220, LOC106300245, LOC106300277, LOC106300443, LOC106300470, LOC106300474, LOC106300492,
LOC106300511, LOC106300621, LOC106300651, LOC106300726, LOC106300776, LOC106300837, LOC106301047, LOC106301130, LOC106301284, LOC106301288, LOC106301345, LOC106301499, LOC106301562, LOC106301578, LOC106301629, LOC106301667, LOC106301687, LOC106301736, LOC106301835, LOC106301983, LOC106301989, LOC106302027, LOC106302085, LOC106302163, LOC106302232,
LOC106302281, LOC106302357, LOC106302368, LOC106302397, LOC106302409, LOC106302410, LOC106302465, LOC106302473, LOC106302486, LOC106302529, LOC106302580, LOC106302583, LOC106302608, LOC106302644, LOC106302653, LOC106302658, LOC106302666, LOC106302687, LOC106302752, LOC106302834, LOC106303009, LOC106303048, LOC106303054, LOC106303059, LOC106303151,
LOC106303202, LOC106303341, LOC106303356, LOC106303393, LOC106303409, LOC106303450, LOC106303459, LOC106303465, LOC106303476, LOC106303690, LOC106303693, LOC106303730, LOC106303788, LOC106303844, LOC106303891, LOC106303906, LOC106303970, LOC106303989, LOC106303994, LOC106303998, LOC106304029, LOC106304041, LOC106304042, LOC106304191, LOC106304220,
LOC106304243, LOC106304267, LOC106304436, LOC106304610, LOC106304669, LOC106304799, LOC106304818, LOC106304880, LOC106304881, LOC106304895, LOC106304933, LOC106305035, LOC106305048, LOC106305055, LOC106305059, LOC106305073, LOC106305128, LOC106305281, LOC106305316, LOC106305323, LOC106305391, LOC106305403, LOC106305516, LOC106305679, LOC106305690,
LOC106305894, LOC106305902, LOC106305998, LOC106306036, LOC106306055, LOC106306070, LOC106306190, LOC106306282, LOC106306291, LOC106306293, LOC106306442, LOC106306514, LOC106306522, LOC106306584, LOC106306595, LOC106306659, LOC106306672, LOC106306842, LOC106306854, LOC106306918, LOC106306923, LOC106306927, LOC106307005, LOC106307139, LOC106307391,
LOC106307550, LOC106307557, LOC106307701, LOC106307740, LOC106307880, LOC106307903, LOC106307918, LOC106308065, LOC106308075, LOC106308114, LOC106308117, LOC106308146, LOC106308192, LOC106308270, LOC106308275, LOC106308304, LOC106308339, LOC106308343, LOC106308348, LOC106308423, LOC106308449, LOC106308461, LOC106308462, LOC106308465, LOC106308508,
LOC106308535, LOC106308550, LOC106308577, LOC106308585, LOC106308588, LOC106308621, LOC106308639, LOC106308646, LOC106308667, LOC106308705, LOC106308708, LOC106308709, LOC106308790, LOC106308802, LOC106308889, LOC106308978, LOC106309007, LOC106309064, LOC106309094, LOC106309106, LOC106309108, LOC106309152, LOC106309155, LOC106309391, LOC106309509,
LOC106309543, LOC106309562, LOC106309576, LOC106309583, LOC106309644, LOC106309770, LOC106309873, LOC106309934, LOC106309956, LOC106309997, LOC106310072, LOC106310121, LOC106310468, LOC106310494, LOC106310539, LOC106310636, LOC106310653, LOC106310817, LOC106310848, LOC106310859, LOC106310944, LOC106311150, LOC106311223, LOC106311303, LOC106311316,
LOC106311347, LOC106311375, LOC106311405, LOC106311437, LOC106311439, LOC106311448, LOC106311506, LOC106311514, LOC106311518, LOC106311543, LOC106311546, LOC106311571, LOC106311575, LOC106311783, LOC106311901, LOC106312014, LOC106312146, LOC106312152, LOC106312286, LOC106312291, LOC106312310, LOC106312481, LOC106312645, LOC106312655, LOC106312656,
LOC106312657, LOC106312667, LOC106312744, LOC106312778, LOC106312802, LOC106312826, LOC106312861, LOC106312936, LOC106312961, LOC106313144, LOC106313253, LOC106313263, LOC106313338, LOC106313360, LOC106313442, LOC106313448, LOC106313484, LOC106313724, LOC106313848, LOC106314017, LOC106314107, LOC106314109, LOC106314129, LOC106314162, LOC106314251,
LOC106314313, LOC106314393, LOC106314405, LOC106314430, LOC106314431, LOC106314531, LOC106314628, LOC106314631, LOC106314673, LOC106314732, LOC106314804, LOC106314814, LOC106314819, LOC106315133, LOC106315159, LOC106315272, LOC106315281, LOC106315291, LOC106315471, LOC106315496, LOC106315512, LOC106315703, LOC106315866, LOC106315868, LOC106315973,
LOC106315975, LOC106315984, LOC106316025, LOC106316041, LOC106316117, LOC106316378, LOC106316476, LOC106316597, LOC106316717, LOC106316787, LOC106316894, LOC106316911, LOC106317047, LOC106317054, LOC106317307, LOC106317308, LOC106317323, LOC106317329, LOC106317415, LOC106317494, LOC106317517, LOC106317558, LOC106317624, LOC106317645, LOC106317662,
LOC106317683, LOC106317808, LOC106317816, LOC106317855, LOC106317865, LOC106317882, LOC106318092, LOC106318172, LOC106318608, LOC106318688, LOC106318690, LOC106318869, LOC106319004, LOC106319017, LOC106319094, LOC106319096, LOC106319159, LOC106319261, LOC106319362, LOC106319527, LOC106319569, LOC106319686, LOC106319750, LOC106319845, LOC106319923,
LOC106320004, LOC106320014, LOC106320044, LOC106320052, LOC106320074, LOC106320076, LOC106320086, LOC106320103, LOC106320159, LOC106320179, LOC106320180, LOC106320240, LOC106320248, LOC106320254, LOC106320298, LOC106320323, LOC106320374, LOC106320386, LOC106320639, LOC106320724, LOC106320815, LOC106320867, LOC106320970, LOC106321133, LOC106321175,
LOC106321380, LOC106321423, LOC106321648, LOC106321680, LOC106321945, LOC106321958, LOC106322015, LOC106322140, LOC106322243, LOC106322430, LOC106322475, LOC106322601, LOC106322625, LOC106322643, LOC106322644, LOC106322737, LOC106322799, LOC106322874, LOC106322910, LOC106323071, LOC106323080, LOC106323132, LOC106323303, LOC106323312, LOC106323370,
LOC106323382, LOC106323475, LOC106323514, LOC106323551, LOC106323552, LOC106323677, LOC106323742, LOC106323768, LOC106323881, LOC106323896, LOC106323918, LOC106323969, LOC106324035, LOC106324078, LOC106324095, LOC106324113, LOC106324164, LOC106324181, LOC106324226, LOC106324283, LOC106324348, LOC106324421, LOC106324433, LOC106324574, LOC106324593,
LOC106324628, LOC106324650, LOC106324979, LOC106325026, LOC106325042, LOC106325074, LOC106325146, LOC106325251, LOC106325278, LOC106325329, LOC106325410, LOC106325567, LOC106325575, LOC106325894, LOC106325895, LOC106325907, LOC106325917, LOC106325929, LOC106325992, LOC106326019, LOC106326040, LOC106326119, LOC106326175, LOC106326244, LOC106326296,
LOC106326328, LOC106326398, LOC106326409, LOC106326438, LOC106326449, LOC106326465, LOC106326496, LOC106326503, LOC106326511, LOC106326605, LOC106326608, LOC106326628, LOC106326675, LOC106326700, LOC106326774, LOC106326841, LOC106326842, LOC106326852, LOC106326859, LOC106326873, LOC106326927, LOC106326975, LOC106326976, LOC106327012, LOC106327020,
LOC106327090, LOC106327132, LOC106327229, LOC106327288, LOC106327365, LOC106327409, LOC106327558, LOC106327671, LOC106327675, LOC106327687, LOC106327793, LOC106327892, LOC106327893, LOC106327968, LOC106328000, LOC106328010, LOC106328011, LOC106328018, LOC106328042, LOC106328096, LOC106328137, LOC106328192, LOC106328258, LOC106328302, LOC106328319,
LOC106328354, LOC106328401, LOC106328552, LOC106328599, LOC106328622, LOC106328821, LOC106328881, LOC106328937, LOC106328969, LOC106328983, LOC106329007, LOC106329088, LOC106329117, LOC106329136, LOC106329199, LOC106329213, LOC106329248, LOC106329305, LOC106329330, LOC106329392, LOC106329393, LOC106329423, LOC106329441, LOC106329691, LOC106329703,
LOC106329712, LOC106329754, LOC106329755, LOC106329797, LOC106329831, LOC106329860, LOC106329903, LOC106330046, LOC106330072, LOC106330214, LOC106330269, LOC106330396, LOC106330411, LOC106330525, LOC106330542, LOC106330561, LOC106330595, LOC106330606, LOC106330662, LOC106330681, LOC106330698, LOC106330699, LOC106330723, LOC106330737, LOC106330747,
LOC106330750, LOC106330776, LOC106330783, LOC106330787, LOC106330894, LOC106330943, LOC106330950, LOC106330967, LOC106330990, LOC106331013, LOC106331071, LOC106331082, LOC106331083, LOC106331129, LOC106331159, LOC106331162, LOC106331174, LOC106331238, LOC106331305, LOC106331339, LOC106331370, LOC106331404, LOC106331674, LOC106331726, LOC106331734,
LOC106331737, LOC106331781, LOC106331792, LOC106331856, LOC106331952, LOC106331957, LOC106332080, LOC106332184, LOC106332204, LOC106332331, LOC106332355, LOC106332491, LOC106332522, LOC106332533, LOC106332621, LOC106332757, LOC106332771, LOC106332829, LOC106332951, LOC106333237, LOC106333256, LOC106333270, LOC106333294, LOC106333306, LOC106333346,
LOC106333424, LOC106333528, LOC106333555, LOC106333721, LOC106333737, LOC106333758, LOC106333800, LOC106333827, LOC106333873, LOC106333982, LOC106334158, LOC106334161, LOC106334190, LOC106334264, LOC106334336, LOC106334395, LOC106334404, LOC106334481, LOC106334659, LOC106334686, LOC106334872, LOC106335017, LOC106335085, LOC106335116, LOC106335121,
LOC106335130, LOC106335164, LOC106335221, LOC106335470, LOC106335495, LOC106335644, LOC106335677, LOC106335682, LOC106335709, LOC106335725, LOC106335775, LOC106335784, LOC106335895, LOC106335953, LOC106335967, LOC106336049, LOC106336153, LOC106336204, LOC106336219, LOC106336223, LOC106336232, LOC106336393, LOC106336484, LOC106336650, LOC106336701,
LOC106336808, LOC106336855, LOC106336877, LOC106336929, LOC106337012, LOC106337099, LOC106337134, LOC106337183, LOC106337214, LOC106337366, LOC106337409, LOC106337507, LOC106337547, LOC106337702, LOC106337912, LOC106338025, LOC106338026, LOC106338030, LOC106338082, LOC106338094, LOC106338121, LOC106338122, LOC106338154, LOC106338160, LOC106338186,
LOC106338243, LOC106338308, LOC106338340, LOC106338361, LOC106338381, LOC106338396, LOC106338410, LOC106338416, LOC106338475, LOC106338592, LOC106338609, LOC106338756, LOC106338781, LOC106338846, LOC106338886, LOC106338964, LOC106339047, LOC106339115, LOC106339144, LOC106339152, LOC106339154, LOC106339212, LOC106339291, LOC106339296, LOC106339401,
LOC106339478, LOC106339567, LOC106339616, LOC106339635, LOC106339758, LOC106339841, LOC106339842, LOC106339898, LOC106339953, LOC106340216, LOC106340308, LOC106340409, LOC106340482, LOC106340563, LOC106340568, LOC106340699, LOC106340701, LOC106340737, LOC106340829, LOC106340837, LOC106340880, LOC106340924, LOC106340953, LOC106340964, LOC106341010,
LOC106341048, LOC106341088, LOC106341219, LOC106341323, LOC106341590, LOC106341813, LOC106341827, LOC106341840, LOC106341924, LOC106341957, LOC106342005, LOC106342046, LOC106342096, LOC106342172, LOC106342223, LOC106342226, LOC106342254, LOC106342300, LOC106342389, LOC106342458, LOC106342473, LOC106342510, LOC106342562, LOC106342565, LOC106342761,
LOC106342775, LOC106342779, LOC106342796, LOC106342846, LOC106342983, LOC106342993, LOC106343068, LOC106343118, LOC106343434, LOC106343471, LOC106343642, LOC106343714, LOC106343739, LOC106343756, LOC106343865, LOC106343921, LOC106343951, LOC106343975, LOC106344009, LOC106344040, LOC106344117, LOC106344143, LOC106344168, LOC106344194, LOC106344207,
LOC106344323, LOC106344407, LOC106344505, LOC106344506, LOC106344516, LOC106344537, LOC106344556, LOC106344624, LOC106344625, LOC106344676, LOC106344684, LOC106344689, LOC106344823, LOC106344825, LOC106344861, LOC106344906, LOC106344928, LOC106344975, LOC106344976, LOC106344978, LOC106345057, LOC106345062, nad6, orf105, TRNAC-GCA,
TRNAD-GUC, TRNAG-UCC, TRNAH-GUG, TRNAI-UAU, TRNAK-CUU, TRNAK-UUU, TRNAM-CAU, TRNAP-AGG, TRNAP-UGG, TRNAQ-CUG, TRNAR-UCU, TRNAS-UGA, TRNAT-CGU, TRNAV-AAC, TRNAW-CCA
